RNA processing > organelle machinery > RNA modification > C-to-U RNA editing > PPR-type RNA editing factor activities > RNA editing factor (PPME)
Spirodela polyrhiza, MapMan bin assignment (MapMan store resource 545)

Identifier: 16.6.2.2.4.58
Parent bin: RNA processing > organelle machinery > RNA modification > C-to-U RNA editing > PPR-type RNA editing factor activities

Genes assigned to this bin (1):
- spipo11g0000100
